Pathway: Exopolysaccharide biosynthesis - Ensifer aridi
KEGG pathway eaw00543
Organism: Ensifer aridi (Prokaryotes > Bacteria > Alphaproteobacteria > Ensifer)
Projected from a reference pathway through KEGG orthologs, so not all of it need apply to this organism.
Only part of this genome's gene assignments is listed here.
Class: Metabolism > Glycan biosynthesis and metabolism

Extracellular polysaccharides or exopolysaccharides (EPS) are diverse macromolecules synthesized by microorganisms and secreted into the surrounding environment. Major parts of biofilms for bacterial communities are formed by exopolysaccharides, such as colonic acid, alginate, Psl polysaccharide, poly-N-acetyl-glucosamine and vibrio polysaccharide. Other examples of EPSs include amylovoran and stewartan in plant-pathogenic bacteria, as well as industrially used xanthan.

Genes
- cysE (ACEP9W_06430): serine O-acetyltransferase [K00640; EC 2.3.1.30]
